Molybdopterin biosynthesis in Neoundibacterium parvum

Class: Cofactor biosynthesis. Proteins placed by automatic annotation (unreviewed entries).

Member: molybdopterin synthase (EC 2.8.1.12). Genes: moaE (EJN92_00160, A0A3S9HEQ7)
  2 [molybdopterin-synthase sulfur-carrier protein]-C-terminal-Gly-aminoethanethioate + cyclic pyranopterin phosphate + H2O = molybdopterin + 2 [molybdopterin-synthase sulfur-carrier protein]-C-terminal Gly-Gly + 2 H(+) [RHEA:26333]
Member: molybdopterin adenylyltransferase (EC 2.7.7.75). Genes: EJN92_20995 (A0A3S9HQ63)
  molybdopterin + ATP + H(+) = adenylyl-molybdopterin + diphosphate [RHEA:31331]
Member: molybdopterin molybdotransferase (EC 2.10.1.1). Genes: EJN92_00170 (A0A3Q9BTV6), EJN92_18850 (A0A3S9HP67)
  adenylyl-molybdopterin + molybdate = Mo-molybdopterin + AMP + H(+) [RHEA:35047]
Member: GTP 3',8-cyclase (EC 4.1.99.22). Genes: moaA (EJN92_18865, A0A3Q9BT11), moaA (EJN92_20610, A0A3Q9BTN1)
  GTP + AH2 + S-adenosyl-L-methionine = (8S)-3',8-cyclo-7,8-dihydroguanosine 5'-triphosphate + 5'-deoxyadenosine + L-methionine + A + H(+) [RHEA:49576]
Member: cyclic pyranopterin monophosphate synthase (EC 4.6.1.17). Genes: moaC (EJN92_02545, A0A3Q9BNM7)
  (8S)-3',8-cyclo-7,8-dihydroguanosine 5'-triphosphate = cyclic pyranopterin phosphate + diphosphate [RHEA:49580]
